One subsystem of EMBL GEMs Poseidonocella pacifica DSM 29316, a genome-scale metabolic model of Poseidonocella pacifica DSM 29316: 11 reactions and 9 genes.
The model file names no subsystems; reactions are grouped by the subsystem or pathway that their identifiers have in BiGG, VMH, KEGG or MetaCyc, so a group may be only a fragment of its pathway.

1. 3-deoxy -D-manno-octulosonic -acid 8-phosphate synthase, EC 2.5.1.55
   D-Arabinose 5-phosphate + H2O + Phosphoenolpyruvate → 3-Deoxy-D-manno-octulosonate 8-phosphate + Phosphate  (cytosol)
   Genes: WP_092065645.1

2. 3-deoxy-manno-octulosonate-8-phosphatase, EC 3.1.3.45
   H2O + 3-Deoxy-D-manno-octulosonate 8-phosphate → 3-Deoxy-D-manno-2-octulosonate + Phosphate  (cytosol)

3. 3-deoxy-manno-octulosonate cytidylyltransferase, EC 2.7.7.38
   CTP + 3-Deoxy-D-manno-2-octulosonate → CMP-3-deoxy-D-manno-octulosonate + Diphosphate  (cytosol)
   Genes: WP_092065647.1

4. 3-deoxy-D-manno-octulosonic acid transferase, EC 2.4.99.12
   CMP-3-deoxy-D-manno-octulosonate + 2,3,2'3'-Tetrakis(beta-hydroxymyristoyl)-D-glucosaminyl-1,6-beta-D-glucosamine 1,4'-bisphosphate → CMP + H+ + KDO-lipid IV(A)  (cytosol)
   Genes: WP_092062291.1

5. 3-deoxy-D-manno-octulosonic acid transferase, EC 2.4.99.13
   CMP-3-deoxy-D-manno-octulosonate + KDO-lipid IV(A) → CMP + H+ + KDO(2)-lipid IV(A)  (cytosol)
   Genes: WP_092062291.1

6. UDP-N-acetylglucosamine acyltransferase, EC 2.3.1.129
   (R)-3-Hydroxytetradecanoyl-[acyl-carrier protein] + UDP-N-acetyl-D-glucosamine ⇌ Acyl carrier protein + UDP-3-O-(3-hydroxytetradecanoyl)-N-acetylglucosamine  (cytosol)
   Genes: WP_092061011.1 or (WP_092060607.1 and WP_092061011.1)

7. UDP-3-O-acetylglucosamine deacetylase, EC 3.5.1.108
   H2O + UDP-3-O-(3-hydroxytetradecanoyl)-N-acetylglucosamine → Acetate + UDP-3-O-(3-hydroxytetradecanoyl)-D-glucosamine  (cytosol)
   Genes: WP_092061390.1

8. UDP-3-O-(3-hydroxymyristoyl)glucosamine acyltransferase, EC 2.3.1.191
   (R)-3-Hydroxytetradecanoyl-[acyl-carrier protein] + UDP-3-O-(3-hydroxytetradecanoyl)-D-glucosamine → Acyl carrier protein + H+ + UDP-2,3-bis(3-hydroxytetradecanoyl)glucosamine  (cytosol)
   Genes: WP_092059721.1

9. Lipid A disaccaride synthase, EC 2.4.1.182
   2,3-Bis(3-hydroxytetradecanoyl)-beta-D-glucosaminyl 1-phosphate + UDP-2,3-bis(3-hydroxytetradecanoyl)glucosamine → H+ + Lipid A Disaccharide + UDP  (cytosol)
   Genes: WP_092061007.1

10. Tetraacyldisaccharide 4'kinase, EC 2.7.1.130
   ATP + Lipid A Disaccharide → ADP + H+ + 2,3,2'3'-Tetrakis(beta-hydroxymyristoyl)-D-glucosaminyl-1,6-beta-D-glucosamine 1,4'-bisphosphate  (cytosol)
   Genes: WP_092062595.1

11. UDP-sugar hydrolase, EC 3.6.1.54
   H2O + UDP-2,3-bis(3-hydroxytetradecanoyl)glucosamine → 2 H+ + 2,3-Bis(3-hydroxytetradecanoyl)-beta-D-glucosaminyl 1-phosphate + UMP  (cytosol)

Genes: WP_092065647.1, WP_092065645.1, WP_092061007.1, WP_092062291.1, WP_092062595.1, WP_092059721.1, WP_092061011.1, WP_092060607.1, WP_092061390.1

Subsystem: Lipopolysaccharide Biosynthesis / Recycling